MapMan bin: Multi-process regulation > calcium-dependent signalling > SnRK2-interacting calcium sensor activities > SCSsister-clade calcium sensor
Species: Solanum tuberosum
Database: MapMan bin assignment (PLAZA 5.0)
Identifier: 27.7.3.2
Parent bin: Multi-process regulation > calcium-dependent signalling > SnRK2-interacting calcium sensor activities

Genes assigned to this bin (1):
- LOC102584392 (uncharacterized LOC102584392)
